GDP-alpha-D-mannose biosynthesis in Hordeum vulgare

Class: Nucleotide-sugar biosynthesis. Proteins placed by automatic annotation (unreviewed entries).

Sub-pathway: alpha-D-mannose 1-phosphate from D-fructose 6-phosphate
Step 2 of 2: phosphomannomutase (EC 5.4.2.8). Genes: PMM-H1 (C8CK17)
  alpha-D-mannose 1-phosphate = D-mannose 6-phosphate [RHEA:11140]
